Carbohydrate-active enzymes of one genome, by CAZy family (JGI protein ids).
Glycoside Hydrolases (GH) in 298 proteins; GlycosylTransferases (GT) in 94 proteins; Polysaccharide Lyases (PL) in 18 proteins; Carbohydrate Esterases (CE) in 36 proteins; Auxiliary Activitys (AA) in 118 proteins; Carbohydrate-Binding Modules (CBM) in 91 proteins

GH1 (1): 174615
GH2 (9): 277219; 146474; 48048; 235794; 265369; 231172; 61724; 165354; 70297
GH3 (20): 278828; 253459; 289079; 251499; 230140; 239583; 78117; 162994; 252306; 283704; 257001; 266420; 293749; 62879; 254181; 260704; 42233; 75926; 274722; 112221
GH5 (18): 243169; 111845; 283104; 187997; 59224; 243536; 244506; 238996; 252031; 254828; 134738; 120267; 7104; 224951; 159117; 27694; 22205; 231328
GH6 (2): 13920; 286211
GH7 (4): 120029; 251611; 156286; 150580
GH7+CBM1 (1): 283403
GH10 (1): 291162
GH10+CBM1 (1): 251949
GH11 (2): 261018; 237572
GH11+CBM1 (1): 240161
GH12 (2): 113659; 239878
GH13 (2): 236036; 174754
GH13+CBM20 (1): 231227
GH13+GH133 (1): 232877
GH15+CBM20 (2): 197098; 231469
GH16 (15): 230028; 192984; 234637; 279979; 251550; 17459; 48450; 289219; 244644; 268800; 284537; 48403; 166992; 54913; 234624
GH16+CBM1 (1): 293491
GH17 (7): 261884; 102346; 265163; 231240; 249165; 83202; 243178
GH18 (13): 277951; 291892; 266096; 255036; 252719; 253772; 155128; 233722; 246049; 232937; 197126; 258611; 56615
GH18+CBM1 (1): 219300
GH20 (3): 255537; 281002; 242326
GH25 (1): 133275
GH27 (1): 152443
GH27+CBM35 (1): 212286
GH28 (11): 278523; 254851; 294174; 285583; 24360; 155407; 284410; 131637; 274832; 216944; 102448
GH29 (1): 125192
GH30 (4): 252310; 270824; 100849; 247011
GH31 (7): 233142; 285022; 38875; 91381; 291182; 291766; 235797
GH32 (1): 269743
GH35 (3): 11452; 250742; 281369
GH36 (2): 282305; 238850
GH37 (3): 269682; 227954; 87021
GH38 (1): 16361
GH43 (8): 167569; 253396; 230751; 246841; 76651; 228371; 253807; 260524
GH43+CBM35 (3): 285877; 282103; 111220
GH43+CBM91 (3): 292448; 241853; 240770
GH43+CBMnc (4): 251562; 289811; 136080; 240686
GH43+GH43 (1): 173239
GH45 (2): 75112; 276561
GH47 (9): 230693; 276092; 250926; 282743; 234797; 274531; 248506; 263409; 12153
GH51 (2): 232764; 191956
GH53 (2): 285884; 275302
GH54+CBM42 (3): 203282; 231872; 259179
GH55 (8): 193307; 146926; 281059; 256046; 288642; 171143; 294509; 242630
GH62 (1): 274741
GH63 (1): 110804
GH64 (5): 292519; 243685; 230033; 236173; 251678
GH67 (1): 249071
GH71 (2): 230646; 177271
GH72 (3): 278014; 203594; 228980
GH72+CBM43 (2): 246212; 280847
GH74+CBM1 (1): 56247
GH75 (2): 292573; 199218
GH76 (10): 102456; 70263; 289174; 35132; 67009; 1781; 30865; 232678; 99063; 266338
GH78 (4): 293747; 243547; 24355; 147691
GH79 (5): 269464; 249958; 95904; 168898; 232617
GH81 (1): 287006
GH88 (1): 285579
GH89 (1): 244758
GH92 (7): 149687; 171185; 281459; 229147; 243203; 142365; 245380
GH93 (4): 231122; 240949; 277597; 25164
GH94 (1): 50477
GH95 (1): 173008
GH105 (3): 292759; 257834; 251512
GH114 (1): 233727
GH115 (3): 168700; 270483; 291921
GH125 (3): 281452; 171225; 207892
GH127 (1): 214380
GH128 (3): 259289; 291808; 239319
GH131 (1): 262101
GH131+CBM1 (1): 259245
GH132 (2): 235573; 119780
GH142 (2): 7912; 172946
GH146 (2): 289931; 250973
GH152 (1): 248415
GH154 (1): 276758
GH195 (1): 194172
GHnc (10): 163845; 213683; 238106; 235906; 258076; 236682; 280030; 230532; 259411; 258171
GT1 (10): 285857; 293715; 281438; 40254; 240035; 253287; 252765; 126867; 256186; 193524
GT2 (11): 240966; 281086; 176040; 107318; 293095; 266407; 34819; 18852; 241685; 205880; 251203
GT3 (1): 258151
GT4 (5): 250159; 289149; 231710; 246968; 235150
GT8 (3): 279305; 248511; 120100
GT15 (6): 281069; 25270; 255330; 219256; 62819; 202513
GT17 (1): 288
GT20 (3): 240676; 235206; 92290
GT21 (1): 187515
GT22 (4): 229684; 60060; 181800; 107657
GT24 (1): 258708
GT31 (1): 197848
GT32 (2): 263596; 268348
GT33 (1): 282476
GT34 (2): 231829; 17431
GT35 (1): 289197
GT39 (3): 235840; 257821; 234463
GT41 (1): 278565
GT48 (1): 287593
GT50 (1): 232693
GT57 (1): 248895
GT58 (1): 267459
GT59 (1): 245365
GT61 (1): 281241
GT62 (4): 250557; 213614; 233789; 240639
GT66 (1): 439
GT69 (1): 231336
GT71 (1): 140981
GT76 (1): 237759
GT90 (6): 139590; 247096; 256684; 257106; 185293; 248076
GT139 (2): 289095; 243758
GTnc (15): 13152; 149943; 102283; 269957; 236108; 86895; 281095; 277571; 268745; 145849; 229611; 290257; 250650; 273532; 257993
PL1 (7): 271553; 36558; 237740; 245209; 229448; 246413; 274374
PL3 (2): 108008; 283118
PL4 (4): 154864; 291203; 292112; 184985
PL7 (1): 208393
PL9 (1): 240671
PL20 (1): 218397
PL26 (1): 242716
PL42 (1): 291660
CE1 (5): 210661; 200529; 274760; 100233; 254053
CE3 (1): 267976
CE4 (2): 241687; 67920
CE5 (6): 126485; 242575; 157075; 85811; 278231; 282150
CE5+CBM1 (1): 277311
CE8 (3): 267402; 263168; 258549
CE9 (1): 169851
CE12 (4): 187666; 54016; 125244; 80952
CE15 (3): 268268; 280477; 279861
CE16 (3): 84200; 232981; 259497
CEnc (6): 288786; 291105; 169500; 249775; 47853; 237049
AA1 (10): 281353; 231233; 46958; 256730; 257136; 290343; 287760; 284219; 237351; 278432
AA2 (4): 135043; 281258; 262491; 232145
AA3 (52): 289647; 244175; 243529; 243579; 278289; 196433; 231677; 277236; 286334; 264252; 246016; 140033; 293051; 202640; 293533; 278654; 125161; 238088; 244216; 43655; 116264; 287371; 196902; 197463; 285160; 256857; 201371; 293764; 45783; 228540; 281805; 120216; 4017; 72254; 12097; 237660; 288991; 271766; 63580; 258603; 290080; 255918; 171994; 233171; 267382; 249445; 65988; 254331; 277787; 234838; 236614; 286372
AA4 (2): 79486; 247947
AA5 (2): 257403; 250367
AA6 (1): 242747
AA7 (2): 272262; 293267
AA8 (4): 273047; 220034; 286616; 276465
AA8+AA3 (1): 291389
AA8+AA3+CBM1 (1): 228421
AA9 (22): 40173; 273174; 270561; 291385; 286593; 270089; 288804; 234126; 285433; 271179; 269480; 290141; 259934; 264226; 288928; 263933; 150794; 244214; 292751; 254792; 294534; 260605
AA9+CBM1 (4): 172637; 95420; 187295; 225074
AA11 (4): 151507; 275537; 281177; 231006
AA12 (3): 262704; 239336; 286641
AA13+CBM20 (1): 14631
AA16 (2): 293934; 291040
CBM1 (2): 289932; 271501
CBM1+GH43+CBM91 (1): 201883
CBM1+GH5 (2): 285567; 6914
CBM1+GH6 (1): 267736
CBM13 (1): 248535
CBM18+CBM18 (2): 283364; 281060
CBM18+CBM18+GH18 (2): 291322; 111728
CBM18+CE4+CBM18+CBM18 (1): 260614
CBM18+GH16 (1): 110360
CBM18+GH18 (2): 268256; 283740
CBM21 (1): 21843
CBM32+AA5 (1): 245937
CBM35+GH26 (1): 272564
CBM48 (2): 238233; 236589
CBM48+GH13 (1): 210593
CBM50 (3): 242065; 291888; 240853
CBM50+CBM18 (1): 281354
CBM50+CBM50 (2): 262725; 290339
CBM50+CBM50+CBM18+GH18 (7): 288111; 287511; 289094; 234100; 289644; 286254; 242456
CBM50+CBM50+CBM50 (5): 247398; 259299; 254733; 234097; 291317
CBM50+CBM50+CBM50+CBM18+GH18 (1): 292031
CBM50+CBM50+CBM50+CBM50+CBM50 (3): 111734; 191562; 290335
CBM50+GH18 (1): 273537
CBM52 (1): 74664
CBM63 (1): 241765
CBMnc (2): 240489; 260114

This is Nemania abortiva FL1152 v1.0 (Nemabo1).